# RNA processing > messenger ribonucleoparticle (mRNP) export > TREX/THO mRNP trafficking complex > regulatory mRNA export factor (ZC11A)

Organism: Solanum tuberosum
Source: MapMan bin assignment (PLAZA 5.0)

Genes assigned to this bin (3):
- LOC102590225 (zinc finger CCCH domain-containing protein 17)
- LOC102595304 (zinc finger CCCH domain-containing protein 32-like)
- LOC102603511 (zinc finger CCCH domain-containing protein 17-like)

Identifier: 16.10.1.6
Parent bin: RNA processing > messenger ribonucleoparticle (mRNP) export > TREX/THO mRNP trafficking complex
